Organism: Mariniphaga anaerophila. Proteins placed by automatic annotation (unreviewed entries).

Sub-pathway: L-asparagine from L-aspartate (ammonia route)
Step 1 of 1: aspartate--ammonia ligase (EC 6.3.1.1). Genes: asnA (SAMN05444274_101108, A0A1M4SQB3)
  L-aspartate + NH4(+) + ATP = L-asparagine + AMP + diphosphate + H(+) [RHEA:11372]

Pathway: L-asparagine biosynthesis (amino-acid biosynthesis) in Mariniphaga anaerophila.
